# Cytoskeleton organisation > microfilament network > myosin microfilament-based motor protein activities > myosin adaptor protein (MadA)

Organism: Ceratophyllum demersum
Source: MapMan bin assignment (PLAZA 5.0)

Genes assigned to this bin (4):
CDE06G2502, CDE07G0987, CDE11G1095, CDE12G0681

Identifier: 20.2.4.4
Parent bin: Cytoskeleton organisation > microfilament network > myosin microfilament-based motor protein activities
